Organism: Homo sapiens
Evidence: text mining, prediction, high-throughput screens or automatic expansion of pathway diagrams; not curated as such by hand

Text-mined or predicted regulation:
HIF1A (Hypoxia-inducible factor 1-alpha) regulates transcription of [this gene product] [PAZAR, DoRothEA confidence D; PMID 21447827]
NFE2L2 (Nuclear factor erythroid 2-related factor 2) induces transcription of [this gene product] [ExTRI; PMID 18364745]
PRDM14 (PR domain zinc finger protein 14) regulates transcription of [this gene product] [PAZAR, DoRothEA confidence D; PMID 20953172]
Transcription factors without a cited paper, each regulates transcription of [this gene product]: CTCF, EGR1, ETS1, FOXA1, MITF, STAT1, TFAP2C [PAZAR, DoRothEA confidence D]

Target: TOMM34
Identifier: Q15785
Protein name: Mitochondrial import receptor subunit TOM34